Organism: Aureibaculum algae. Proteins placed by automatic annotation (unreviewed entries).

Sub-pathway: 2-hydroxy-3-oxobutyl phosphate from D-ribulose 5-phosphate
Step 1 of 1: 3,4-dihydroxy-2-butanone-4-phosphate synthase (EC 4.1.99.12). Genes: ribB (FF125_06140, A0A5B7TW17)
  D-ribulose 5-phosphate = (2S)-2-hydroxy-3-oxobutyl phosphate + formate + H(+) [RHEA:18457]

Sub-pathway: 5-amino-6-(D-ribitylamino)uracil from GTP
Step 1 of 4: GTP cyclohydrolase II (EC 3.5.4.25). Genes: ribA (FF125_09145, A0A5B7TNV1)
  GTP + 4 H2O = 2,5-diamino-6-hydroxy-4-(5-phosphoribosylamino)-pyrimidine + formate + 2 phosphate + 3 H(+) [RHEA:23704]
Step 2 of 4: diaminohydroxyphosphoribosylaminopyrimidine deaminase (EC 3.5.4.26); 5-amino-6-(5-phosphoribosylamino)uracil reductase (EC 1.1.1.193). Genes: ribD (FF125_07190, A0A5B7TNM6)
  2,5-diamino-6-hydroxy-4-(5-phosphoribosylamino)-pyrimidine + H2O + H(+) = 5-amino-6-(5-phospho-D-ribosylamino)uracil + NH4(+) [RHEA:21868]
  5-amino-6-(5-phospho-D-ribitylamino)uracil + NADP(+) = 5-amino-6-(5-phospho-D-ribosylamino)uracil + NADPH + H(+) [RHEA:17845]

Sub-pathway: riboflavin from 2-hydroxy-3-oxobutyl phosphate and 5-amino-6-(D-ribitylamino)uracil
Step 1 of 2: 6,7-dimethyl-8-ribityllumazine synthase (EC 2.5.1.78). Genes: ribH (FF125_07535, A0A5B7TPX1)
  (2S)-2-hydroxy-3-oxobutyl phosphate + 5-amino-6-(D-ribitylamino)uracil = 6,7-dimethyl-8-(1-D-ribityl)lumazine + phosphate + 2 H2O + H(+) [RHEA:26152]

Pathway: riboflavin biosynthesis (cofactor biosynthesis) in Aureibaculum algae.
